Acetyl-CoA biosynthesis in Spiroplasma alleghenense

Class: Metabolic intermediate biosynthesis. Proteins placed by automatic annotation (unreviewed entries).

Sub-pathway: acetyl-CoA from acetate
Step 1 of 2: acetate kinase (EC 2.7.2.1). Genes: ackA (SALLE_v1c07340, A0A345Z475)
  acetate + ATP = acetyl phosphate + ADP [RHEA:11352]
